FMN biosynthesis in Nocardia fluminea

Class: Cofactor biosynthesis. Proteins placed by automatic annotation (unreviewed entries).

Sub-pathway: FMN from riboflavin (ATP route)
Step 1 of 1: riboflavin kinase (EC 2.7.1.26); FAD synthase (EC 2.7.7.2). Genes: ATK86_5122 (A0A2N3VGD0)
  riboflavin + ATP = FMN + ADP + H(+) [RHEA:14357]
  FMN + ATP + H(+) = FAD + diphosphate [RHEA:17237]
